Organism: Delftia acidovorans SPH-1. Proteins placed by automatic annotation (unreviewed entries).

Sub-pathway: L-proline from L-glutamate 5-semialdehyde
Step 1 of 1: pyrroline-5-carboxylate reductase (EC 1.5.1.2). Genes: proC (Daci_1017, A9BRU6)
  L-proline + NADP(+) = (S)-1-pyrroline-5-carboxylate + NADPH + 2 H(+) [RHEA:14109]
  L-proline + NAD(+) = (S)-1-pyrroline-5-carboxylate + NADH + 2 H(+) [RHEA:14105]

Pathway: L-proline biosynthesis (amino-acid biosynthesis) in Delftia acidovorans SPH-1.
